Heme O biosynthesis in Pseudomonas multiresinivorans

Class: Porphyrin-containing compound metabolism. Proteins placed by automatic annotation (unreviewed entries).

Sub-pathway: heme O from protoheme
Step 1 of 1: heme o synthase (EC 2.5.1.141). Genes: cyoE (G4G71_02210, A0A7Z3BH17), cyoE (G4G71_27625, A0A7Z3GSU7)
  heme b + (2E,6E)-farnesyl diphosphate + H2O = Fe(II)-heme o + diphosphate [RHEA:28070]
